One subsystem of EMBL GEMs Sulfurimonas gotlandica GD1, a genome-scale metabolic model of Sulfurimonas gotlandica GD1: 12 reactions and 6 genes.
The model file names no subsystems; reactions are grouped by the subsystem or pathway that their identifiers have in BiGG, VMH, KEGG or MetaCyc, so a group may be only a fragment of its pathway.

1. Agmatine deaminase, EC 3.5.3.12
   Agmatine + H2O -> H+ + Ammonium + N-Carbamoylputrescine  (cytosol)
   Genes: WP_008339017.1

2. N-carbamoylputrescine amidohydrolase
   2 H+ + 2 H2O + N-Carbamoylputrescine -> Bicarbonate + Ammonium + Putrescine  (cytosol)

3. Carboxylic acid dissociation
   CO2 + H2O <-> Carbonic acid  (cytosol)
   Genes: WP_008338352.1

4. Nitrate reductase (Ubiquinol-8)
   Ubiquinol-8 [cytosol] + Nitrate [periplasm] -> Ubiquinone-8 [cytosol] + H2O [periplasm] + Nitrite [periplasm]

5. Nitrite Reductase (Ubiquinole-8, periplasm)
   3 Ubiquinol-8 [cytosol] + 2 H+ [periplasm] + Nitrite [periplasm] -> 3 Ubiquinone-8 [cytosol] + 2 H2O [periplasm] + Ammonium [periplasm]

6. Nitrate reductase (Menaquinol-8) (periplasm), EC 1.7.99.4
   Menaquinol 8 [cytosol] + Nitrate [periplasm] -> Menaquinone 8 [cytosol] + H2O [periplasm] + Nitrite [periplasm]

7. Nitric oxide dioxygenase, EC 1.14.12.17
   NADH + 2 Nitric oxide + 2 O2 -> H+ + NAD+ + 2 Nitrate  (cytosol)
   Genes: WP_008338602.1

8. Ferredoxin-nitrate reductase, EC 1.7.7.2
   2 H+ + Nitrate + 2 Reduced ferredoxin -> H2O + Nitrite + 2 Oxidized ferredoxin  (cytosol)
   Genes: WP_008339996.1

9. Ferredoxin-Nitrite Reductase, EC 1.7.7.1
   8 H+ + Nitrite + 6 Reduced ferredoxin -> 2 H2O + Ammonium + 6 Oxidized ferredoxin  (cytosol)
   Genes: WP_008341478.1

10. Nitrate reductase (Cytochrome c) periplasmic
   4 H+ [cytosol] + Nitrate [cytosol] + 2 Ferrocytochrome C [cytosol] -> H2O [cytosol] + Nitrite [cytosol] + 2 H+ [periplasm] + 2 Ferricytochrome c [cytosol]

11. Nitric oxide dioxygenase, EC 1.14.12.17
   NADPH + 2 Nitric oxide + 2 O2 -> H+ + NADP+ + 2 Nitrate  (cytosol)
   Genes: WP_008338602.1

12. Nitric Oxide reductase (cytochrome b) periplasmic
   Menaquinol 8 [cytosol] + 2 Nitric oxide [periplasm] -> Menaquinone 8 [cytosol] + H2O [periplasm] + Nitrous oxide [periplasm]
   Genes: WP_008335633.1

Subsystem: Nitrogen metabolism